resveratrol biosynthesis

Organism: Zea mays B97
Source: MaizeGDB_E2P2_B97 E2P2 pathway table (computationally predicted pathway/genome database)

Reaction steps:
1. 2 H+ + (E)-4-coumaroyl-CoA + H2O + 3 malonyl-CoA => 4 coenzyme A + 3 CO2 + p-coumaroyltriacetate (EC 2.3.1; RXN-7577)
   no enzyme is linked to this step in the database
2. H+ + (E)-4-coumaroyl-CoA + 2 malonyl-CoA => bis-noryangonin + 3 coenzyme A + 2 CO2 (EC 2.3.1; RXN-7575)
   no enzyme is linked to this step in the database
3. 3 H+ + (E)-4-coumaroyl-CoA + 3 malonyl-CoA => trans-resveratrol + 4 coenzyme A + 4 CO2 (EC 2.3.1.95; RXN-87)
   enzyme: trihydroxystilbene synthase, encoded by Zm00018ab205720
4. p-coumaroyltriacetate => p-coumaroyltriacetic acid lactone + H2O (RXN-7578; spontaneous)
   follows step 1

Genes (1): Zm00018ab205720

Identifier: PWY-84
Pathway class: Stilbene Biosynthesis; Stilbene Phytoalexin Biosynthesis
Linked pathways: (E)-4-coumaroyl-CoA -> phenylpropanoid biosynthesis
Evidence in the reference record: computational

Summary (from the reference record of this pathway):
General background: Resveratrol (3,5,4'-trihydroxystilbene) is the major polyphenol produced in a restricted number of plant genera with Vitis, Arachis and Pinus as the prime representatives where it is formed as a general response to biotic and abiotic stress. Resveratrol has been recognized as a stilbene-type phytoalexin [PMID 8421520] [PMID 9127691] and represents a parent compound of a family of molecules such as glucosides (e.g. piceid) [PMID 12697026], methylated derivatives (e.g. pterostilbene) and oligomers (α-viniferin, ε-viniferin) [PMID 10552833] with some of them expressing a higher fungicide toxicity than resveratrol itself. The enzyme, stilbene synthase (STS), catalyzing the formation of either resveratrol from p-coumaryl-CoA and/or pinosylvin (pinosylvin metabolism) from cinnamoyl-CoA belongs to the plant specific polyketide synthases and is closely related to the chalcone synthase(s) (CHS) [PMID 2033084] [PMID 8083886]. However, and although both enzymes use the same condensation mechanism up to the tetraketide intermediate the ring closure is different leading to resveratrol via a aldol-type cyclization and decarboxylation (STS) and to naringenin chalcone by means of a Claisen-type cyclization (CHS) [PMID 11432743]. While chalcone synthase is present in most higher plants stilbene synthase has a much more resticted distribution in the plant kingdom. It has been demonstrated that CHS and STS share a high similarity on the DNA and protein level [PMID 2450022] and that the enzyme(s) activity and specificity can be altered by just a few changes on the nucleotide level [PMID 2200709] [PMID 2033084] [PMID 1400374] [PMID 8083886]. Stilbenes have been shown to possess a number of attributes that makes them a desirable compound class for genetic engineering. The introduction of stilbene synthase to plant species devoid of this enzymes leads to the formation of resveratrol [PMID 2103451] and its 3-O-glucosid (piceid) [PMID 8421520], at the same time diminishing the content of the antinutritive sinapate esters in Brassica napus [PMID 16160820] (sinapate ester biosynthesis) or enhancing the tolerance against the grapevine mold Botrytis cinera [PMID 11432907]. The often observed glucosylation of resveratrol has been discussed as protective measure to prevent molecules from enzymic oxidation and therefore extending the half-life of these compounds in the cell [PMID 12697026]. The increase or introduction of resveratrol and its derivatives in plants is highly beneficial for the human diet since stilbenes have been demonstrated to have cardioprotective effects and anticancer properties [PMID 15517885] [PMID 9127691]. About the pathway: Resveratrol is synthesized from p-coumaroyl-CoA and 3 molecules of malonyl-CoA. The enzyme stilbene (or resveratrol) synthase is not very specific and can also accept other CoA esters, aliphatic as well as aromatic ones as primers for poylyketide synthesis including substrates not being present in plants [PMID 12620343] [PMID 11432743]. It is therefore considered as one of the major generators of carbon skeleton diversity in natural products. A common observation for this type of reactions is the occurrence of derailment products such as bis-noryangonin and p-coumaroyltriacetic acid lactone. The formation of bis-noryangonin has been detected in most stilbene synthase catalyzed reactions [PMID 12620343] [PMID 11432743] and has been described as an artificial bye-product of the chalcone/stilbene synthase reaction after the addition of 2 malonyl-CoA [PMID 1155951]. However, the enzyme responsible for the catalysis of bisnoryangonin, i.e. styrylpyrone synthase has been partially purified from Equisetum arvense and demonstrated to be different from chalcone oder stilbene synthase. The enzyme also accepts with lower efficiency caffeoyl-CoA which leads to the formation of hispidin (hispidin) representing another styrylpyrone detected in this more primitive gametophyte. The formation of p-coumaroyltriacetic acid lactone is catalyzed by a novel enzyme distinct from stilbene synthase [PMID 10469148]. The enzyme converts p-coumaryl-CoA and 3 molecules of malonyl-CoA to a novel pyrone, a linear tetraketide which has been elongated but not cyclized, i.e. p-coumaroyltriacetate. The final cyclization to p-coumaryltriacetic acid lactone occurs spontaneously.
